Organism: Saccharum spontaneum
Source: MapMan bin assignment (PLAZA 5.0)

Genes assigned to this bin (4):
Sspon.05G0023410-1B, Sspon.05G0023410-1P, Sspon.05G0023410-2C, Sspon.05G0023410-3D

MapMan bin: Solute transport > carrier-mediated transport > maltose transporter (MEX)
Identifier: 24.2.14
Parent bin: Solute transport > carrier-mediated transport
